5-phospho-alpha-D-ribose 1-diphosphate biosynthesis in Fictibacillus enclensis

Class: Metabolic intermediate biosynthesis. Proteins placed by automatic annotation (unreviewed entries).

Sub-pathway: 5-phospho-alpha-D-ribose 1-diphosphate from D-ribose 5-phosphate (route I)
Step 1 of 1: ribose-phosphate diphosphokinase (EC 2.7.6.1). Genes: prs (AS030_22515, A0A0V8IP26)
  D-ribose 5-phosphate + ATP = 5-phospho-alpha-D-ribose 1-diphosphate + AMP + H(+) [RHEA:15609]

Not placed at a step:
Member: phosphopentomutase (EC 5.4.2.7). Genes: deoB (AS030_09175, A0A0V8JFE6)
  alpha-D-ribose 1-phosphate = D-ribose 5-phosphate [RHEA:18793]
  2-deoxy-alpha-D-ribose 1-phosphate = 2-deoxy-D-ribose 5-phosphate [RHEA:27658]
